CMP-3-deoxy-D-manno-octulosonate biosynthesis in Castellaniella defragrans 65Phen

Class: Nucleotide-sugar biosynthesis. Proteins placed by automatic annotation (unreviewed entries).

Sub-pathway: CMP-3-deoxy-D-manno-octulosonate from 3-deoxy-D-manno-octulosonate and CTP
Step 1 of 1: 3-deoxy-manno-octulosonate cytidylyltransferase (EC 2.7.7.38). Genes: kdsB (BN940_11511, W8X4Z9)
  3-deoxy-alpha-D-manno-oct-2-ulosonate + CTP = CMP-3-deoxy-beta-D-manno-octulosonate + diphosphate [RHEA:23448]
